AGORA2 Micrococcus luteus NDB3Y10: Peptide metabolism
Organism: Micrococcus luteus NDB3Y10
18 reactions and 5 genes.
Reactions are grouped by the subsystem they have in other AGORA2 strains.

1. Hydrolysis of L-alanyl-L-aspartate, EC 3.4.11.23
   L-alanyl-L-aspartate + H2O ⇌ L-alanine + L-aspartate  (cytoplasm)
   Genes: Micrococcus_luteus_NDB3Y10__.RAST.CDS.1082 or Micrococcus_luteus_NDB3Y10__.RAST.CDS.402 or Micrococcus_luteus_NDB3Y10__.RAST.CDS.61 or Micrococcus_luteus_NDB3Y10__.RAST.CDS.919 or Micrococcus_luteus_NDB3Y10__.RAST.CDS.2034

2. Hydrolysis of L-alanyl-L-glutamine, EC 3.4.11.23
   L-alanyl-L-glutamine + H2O ⇌ L-alanine + L-glutamine  (cytoplasm)
   Genes: Micrococcus_luteus_NDB3Y10__.RAST.CDS.1082 or Micrococcus_luteus_NDB3Y10__.RAST.CDS.402 or Micrococcus_luteus_NDB3Y10__.RAST.CDS.61 or Micrococcus_luteus_NDB3Y10__.RAST.CDS.2034 or Micrococcus_luteus_NDB3Y10__.RAST.CDS.919

3. Hydrolysis of L-alanyl-L-glutamate, EC 3.4.11.23
   L-alanyl-L-glutamate + H2O ⇌ L-alanine + L-glutamate  (cytoplasm)
   Genes: Micrococcus_luteus_NDB3Y10__.RAST.CDS.1082 or Micrococcus_luteus_NDB3Y10__.RAST.CDS.402 or Micrococcus_luteus_NDB3Y10__.RAST.CDS.61 or Micrococcus_luteus_NDB3Y10__.RAST.CDS.2034 or Micrococcus_luteus_NDB3Y10__.RAST.CDS.919

4. Hydrolysis of L-alanylglycine, EC 3.4.11.23
   L-alanylglycine + H2O ⇌ L-alanine + Glycine  (cytoplasm)
   Genes: Micrococcus_luteus_NDB3Y10__.RAST.CDS.1082 or Micrococcus_luteus_NDB3Y10__.RAST.CDS.402 or Micrococcus_luteus_NDB3Y10__.RAST.CDS.61 or Micrococcus_luteus_NDB3Y10__.RAST.CDS.2034 or Micrococcus_luteus_NDB3Y10__.RAST.CDS.919

5. Hydrolysis of L-alanyl-L-histidine, EC 3.4.11.23
   L-alanyl-L-histidine + H2O ⇌ L-alanine + L-histidine  (cytoplasm)
   Genes: Micrococcus_luteus_NDB3Y10__.RAST.CDS.1082 or Micrococcus_luteus_NDB3Y10__.RAST.CDS.402 or Micrococcus_luteus_NDB3Y10__.RAST.CDS.61 or Micrococcus_luteus_NDB3Y10__.RAST.CDS.919 or Micrococcus_luteus_NDB3Y10__.RAST.CDS.2034

6. Hydrolysis of L-alanyl-L-leucine, EC 3.4.11.23
   L-alanyl-L-leucine + H2O ⇌ L-alanine + L-leucine  (cytoplasm)
   Genes: Micrococcus_luteus_NDB3Y10__.RAST.CDS.402 or Micrococcus_luteus_NDB3Y10__.RAST.CDS.1082 or Micrococcus_luteus_NDB3Y10__.RAST.CDS.61 or Micrococcus_luteus_NDB3Y10__.RAST.CDS.2034 or Micrococcus_luteus_NDB3Y10__.RAST.CDS.919

7. Hydrolysis of L-alanyl-L-threonine, EC 3.4.11.23
   L-alanyl-L-threonine + H2O ⇌ L-alanine + L-threonine  (cytoplasm)
   Genes: Micrococcus_luteus_NDB3Y10__.RAST.CDS.1082 or Micrococcus_luteus_NDB3Y10__.RAST.CDS.402 or Micrococcus_luteus_NDB3Y10__.RAST.CDS.61 or Micrococcus_luteus_NDB3Y10__.RAST.CDS.2034 or Micrococcus_luteus_NDB3Y10__.RAST.CDS.919

8. Hydrolysis of L-methionyl-L-alanine, EC 3.4.11.23
   H2O + L-methionyl-L-alanine ⇌ L-alanine + L-methionine  (cytoplasm)
   Genes: Micrococcus_luteus_NDB3Y10__.RAST.CDS.402 or Micrococcus_luteus_NDB3Y10__.RAST.CDS.1082 or Micrococcus_luteus_NDB3Y10__.RAST.CDS.61 or Micrococcus_luteus_NDB3Y10__.RAST.CDS.919 or Micrococcus_luteus_NDB3Y10__.RAST.CDS.2034

9. Hydrolysis of Glycyl-L-methionine, EC 3.4.11.23
   Glycyl-L-methionine + H2O ⇌ Glycine + L-methionine  (cytoplasm)
   Genes: Micrococcus_luteus_NDB3Y10__.RAST.CDS.402 or Micrococcus_luteus_NDB3Y10__.RAST.CDS.1082 or Micrococcus_luteus_NDB3Y10__.RAST.CDS.61 or Micrococcus_luteus_NDB3Y10__.RAST.CDS.919 or Micrococcus_luteus_NDB3Y10__.RAST.CDS.2034

10. Hydrolysis of Glycyl-L-asparagine, EC 3.4.11.23
   Glycyl-L-asparagine + H2O ⇌ L-asparagine + Glycine  (cytoplasm)
   Genes: Micrococcus_luteus_NDB3Y10__.RAST.CDS.1082 or Micrococcus_luteus_NDB3Y10__.RAST.CDS.402 or Micrococcus_luteus_NDB3Y10__.RAST.CDS.61 or Micrococcus_luteus_NDB3Y10__.RAST.CDS.2034 or Micrococcus_luteus_NDB3Y10__.RAST.CDS.919

11. Hydrolysis of Glycyl-L-aspartate, EC 3.4.11.23
   Glycyl-L-aspartate + H2O ⇌ L-aspartate + Glycine  (cytoplasm)
   Genes: Micrococcus_luteus_NDB3Y10__.RAST.CDS.1082 or Micrococcus_luteus_NDB3Y10__.RAST.CDS.402 or Micrococcus_luteus_NDB3Y10__.RAST.CDS.61 or Micrococcus_luteus_NDB3Y10__.RAST.CDS.2034 or Micrococcus_luteus_NDB3Y10__.RAST.CDS.919

12. Hydrolysis of Glycyl-L-glutamine, EC 3.4.11.23
   Glycyl-L-glutamine + H2O ⇌ L-glutamine + Glycine  (cytoplasm)
   Genes: Micrococcus_luteus_NDB3Y10__.RAST.CDS.402 or Micrococcus_luteus_NDB3Y10__.RAST.CDS.1082 or Micrococcus_luteus_NDB3Y10__.RAST.CDS.61 or Micrococcus_luteus_NDB3Y10__.RAST.CDS.2034 or Micrococcus_luteus_NDB3Y10__.RAST.CDS.919

13. Hydrolysis of Glycyl-L-glutamate, EC 3.4.11.23
   Glycyl-L-glutamate + H2O ⇌ L-glutamate + Glycine  (cytoplasm)
   Genes: Micrococcus_luteus_NDB3Y10__.RAST.CDS.402 or Micrococcus_luteus_NDB3Y10__.RAST.CDS.1082 or Micrococcus_luteus_NDB3Y10__.RAST.CDS.61 or Micrococcus_luteus_NDB3Y10__.RAST.CDS.2034 or Micrococcus_luteus_NDB3Y10__.RAST.CDS.919

14. Hydrolysis of Glycylleucine, EC 3.4.11.2
   Glycylleucine + H2O ⇌ Glycine + L-leucine  (cytoplasm)
   Genes: Micrococcus_luteus_NDB3Y10__.RAST.CDS.402 or Micrococcus_luteus_NDB3Y10__.RAST.CDS.1082 or Micrococcus_luteus_NDB3Y10__.RAST.CDS.61 or Micrococcus_luteus_NDB3Y10__.RAST.CDS.919 or Micrococcus_luteus_NDB3Y10__.RAST.CDS.2034

15. Hydrolysis of Glycylphenylalanine, EC 3.4.11.2
   Glycylphenylalanine + H2O ⇌ Glycine + L-phenylalanine  (cytoplasm)
   Genes: Micrococcus_luteus_NDB3Y10__.RAST.CDS.402 or Micrococcus_luteus_NDB3Y10__.RAST.CDS.1082 or Micrococcus_luteus_NDB3Y10__.RAST.CDS.61 or Micrococcus_luteus_NDB3Y10__.RAST.CDS.2034 or Micrococcus_luteus_NDB3Y10__.RAST.CDS.919

16. Hydrolysis of Prolylglycine, EC 3.4.13.18
   Glycylproline + H2O ⇌ Glycine + L-proline  (cytoplasm)
   Genes: Micrococcus_luteus_NDB3Y10__.RAST.CDS.1082 or Micrococcus_luteus_NDB3Y10__.RAST.CDS.402 or Micrococcus_luteus_NDB3Y10__.RAST.CDS.61 or Micrococcus_luteus_NDB3Y10__.RAST.CDS.2034 or Micrococcus_luteus_NDB3Y10__.RAST.CDS.919

17. Hydrolysis of Glycyl-L-tyrosine, EC 3.4.11.23
   Glycyl-L-tyrosine + H2O ⇌ Glycine + L-tyrosine  (cytoplasm)
   Genes: Micrococcus_luteus_NDB3Y10__.RAST.CDS.1082 or Micrococcus_luteus_NDB3Y10__.RAST.CDS.402 or Micrococcus_luteus_NDB3Y10__.RAST.CDS.61 or Micrococcus_luteus_NDB3Y10__.RAST.CDS.2034 or Micrococcus_luteus_NDB3Y10__.RAST.CDS.919

18. Gly-Cys aminopeptidase
   Gly-Cys + H2O → L-cysteine + Glycine  (cytoplasm)
   Genes: Micrococcus_luteus_NDB3Y10__.RAST.CDS.1082 or Micrococcus_luteus_NDB3Y10__.RAST.CDS.402 or Micrococcus_luteus_NDB3Y10__.RAST.CDS.61 or Micrococcus_luteus_NDB3Y10__.RAST.CDS.2034 or Micrococcus_luteus_NDB3Y10__.RAST.CDS.919

Genes: Micrococcus_luteus_NDB3Y10__.RAST.CDS.1082, Micrococcus_luteus_NDB3Y10__.RAST.CDS.402, Micrococcus_luteus_NDB3Y10__.RAST.CDS.61, Micrococcus_luteus_NDB3Y10__.RAST.CDS.919, Micrococcus_luteus_NDB3Y10__.RAST.CDS.2034